Recognition of fungal and bacterial pathogens and immunity response

Organism: Oryza nivara
Source: Plant Reactome R-ONI-9611432; GO: response to stress (GO:0006950)

Inferred computationally, by protein orthology, from the curated rice pathway; names of forms and residue numbers follow that pathway's proteins.

Parent pathway: Responses to stimuli: biotic stimuli and stresses

Steps, following the curated links (steps without a link are placed after those that make their inputs):

Reaction 1: fungal pathogen recognition step1 by LYP6
Inputs: LYP6 (ONIVA06G08170) [plasma membrane] + chitin [extracellular region]
Outputs: chitin:LYP6 [plasma membrane]
Where:
  chitin = complex of GlcNAc
  GlcNAc = aldehydo-N-acetyl-D-glucosamine
  chitin:LYP6 = complex of LYP6 (ONIVA06G08170), chitin (from fungal pathogen)
  chitin (from fungal pathogen) = complex of GlcNAc
Followed by: step 2

Reaction 2: Fungal recognition step 2: LYP6:chitin activates CERK1
Inputs: CERK1:RacGEF1 + chitin:LYP6
Outputs: chitin:LYP6:phospho-CERK1:RacGEF1
Takes place in: plasma membrane
Where:
  CERK1:RacGEF1 = complex of ONIVA01G42210, CERK1 (ONIVA08G25010)
  chitin:LYP6:phospho-CERK1:RacGEF1 = complex of chitin:LYP6, phospho-phosphorylated-CERK1 (ONIVA08G25010), ONIVA01G42210
  phospho-phosphorylated-CERK1 (ONIVA08G25010): with phosphorylated residue
Followed by: step 3

Reaction 3: Fungal recognition by LYP6 step 3: activation of Rac1
Inputs: GTP [cytosol] + Rac1GTPase:GDP [plasma membrane]
Outputs: GDP [cytosol] + Rac1GTPase:GTP [plasma membrane]
Catalyst: chitin:LYP6:phospho-CERK1:RacGEF1 [plasma membrane], guanyl-nucleotide exchange factor activity
Where:
  Rac1GTPase:GDP = complex of RAC1 (ONIVA01G10710), GDP
  Rac1GTPase:GTP = complex of RAC1 (ONIVA01G10710)
Followed by: step 10

Reaction 4: Fungal recognition step 2: CEBiP:chitin activates CERK1
Inputs: CERK1:RacGEF1 + 2xCEBiP:Chitin
Outputs: Chitin:CEBiP:PhosCERK1:RacGEF1
Takes place in: plasma membrane
Where:
  2xCEBiP:Chitin = complex of 2 CEBiP (ONIVA03G02290), chitin (from fungal pathogen)
  Chitin:CEBiP:PhosCERK1:RacGEF1 = complex of ONIVA01G42210, phospho-phosphorylated-CERK1 (ONIVA08G25010), 2xCEBiP:Chitin

Reaction 5: Fungal recognition Step 3: activation of Rac1 by Chitin: CEBiP:-phospho-CERK1:RacGEF1
Inputs: GTP [cytosol] + 2 Rac1GTPase:GDP [plasma membrane]
Outputs: GDP [cytosol] + Rac1GTPase:GTP [plasma membrane]
Catalyst: Chitin:CEBiP:PhosCERK1:RacGEF1 [plasma membrane], guanyl-nucleotide exchange factor activity
Followed by: step 10

Reaction 6: Fungal recognition by LYP4 step 3: activation of Rac1
Inputs: GTP [cytosol] + Rac1GTPase:GDP [plasma membrane]
Outputs: GDP [cytosol] + Rac1GTPase:GTP [plasma membrane]
Catalyst: chitin:LYP4:phospho-CERK1:RacGEF1 [plasma membrane], guanyl-nucleotide exchange factor activity
Where:
  chitin:LYP4:phospho-CERK1:RacGEF1 = complex of chitin:LYP4, phospho-phosphorylated-CERK1 (ONIVA08G25010), ONIVA01G42210
  chitin:LYP4 = complex of LYP4 (ONIVA09G13370), chitin (from fungal pathogen)
Followed by: step 10

Reaction 7: Bacterial pathogen recognition by LYP4 step 3: activation of Rac1
Inputs: GTP [cytosol] + Rac1GTPase:GDP [plasma membrane]
Outputs: GDP [cytosol] + Rac1GTPase:GTP [plasma membrane]
Catalyst: peptidoglycan:LYP4:Phospho-CERK1:RacGEF1: [plasma membrane], guanyl-nucleotide exchange factor activity
Where:
  peptidoglycan:LYP4:Phospho-CERK1:RacGEF1: = complex of peptidoglycan:LYP4, phospho-phosphorylated-CERK1 (ONIVA08G25010), ONIVA01G42210
  peptidoglycan:LYP4 = complex of LYP4 (ONIVA09G13370), Peptidoglycan (from bacterial pathogen)
  Peptidoglycan (from bacterial pathogen) = complex of peptidoglycan
  peptidoglycan (as a complex) = complex of peptidoglycan
Followed by: step 10

Reaction 8: dephosphorylation of Rac1:GTP
Inputs: GDP [cytosol] + Rac1GTPase:GTP [plasma membrane]
Outputs: GTP [cytosol] + Rac1GTPase:GDP [plasma membrane]
Activators (+): ONIVA07G24670 [nucleoplasm]

Reaction 9: Bacterial recognition by LYP6 step3:activation of Rac1 by LYP6:phospho-CERK1:RacGEF1
Inputs: GTP [cytosol] + Rac1GTPase:GDP [plasma membrane]
Outputs: GDP [cytosol] + Rac1GTPase:GTP [plasma membrane]
Catalyst: peptidoglycan:LYP6:phospho-CERK1:RacGEF1: [plasma membrane], GTP-dependent protein kinase activity (EC 2.7.11)
Where:
  peptidoglycan:LYP6:phospho-CERK1:RacGEF1: = complex of peptidoglycan:LYP6, phospho-phosphorylated-CERK1 (ONIVA08G25010), ONIVA01G42210
  peptidoglycan:LYP6 = complex of LYP6 (ONIVA06G08170), Peptidoglycan (from bacterial pathogen)
Followed by: step 10

Reaction 10: RBOHB generate superoxide in plasma membrane in response to biotic stress
Inputs: O2 + NADPH
Outputs: NADP+ + H+ + O2.-
Takes place in: cytosol
Catalyst: phospho-phosphorylated-RBOHB (ONIVA05G28340) [plasma membrane], oxidoreductase activity, acting on NAD(P)H (EC 1.6)
Where:
  O2.- = superoxide
  phospho-phosphorylated-RBOHB (ONIVA05G28340): with phosphorylated residue

Reaction 11: phosphorylation of SPL11
Inputs: SPL11 (ONIVA02G22010)
Outputs: phospho-phosphorylated-SPL11 (ONIVA02G22010)
Takes place in: nucleoplasm
Catalyst: ONIVA07G24670, protein kinase activity
Where:
  phospho-phosphorylated-SPL11 (ONIVA02G22010): with phosphorylated residue

Reaction 12: ubiquitination of SPIN6
Inputs: ONIVA07G24670
Outputs: ONIVA07G24670 {ubiquitinylated lysine}
Takes place in: nucleoplasm
Catalyst: phospho-phosphorylated-SPL11 (ONIVA02G22010), ubiquitin-ubiquitin ligase activity

Reaction 13: Superoxide dismutase cytosol
Inputs: H+ + O2.-
Outputs: O2 + H2O2
Takes place in: cytosol
Catalyst: ONIVA03G18440, superoxide dismutase copper chaperone activity
Follows, from another pathway: RBOHs generate superoxide from oxygen in plasma membrane (in Generation of superoxide radicals)
Leads on, in another pathway, to: Catalase cytosol (in Removal of superoxide radicals)

Reaction 14: phosphorylation of RBOHB by SDS2 complex
Inputs: RBOHB (ONIVA05G28340)
Outputs: phospho-phosphorylated-RBOHB (ONIVA05G28340)
Takes place in: plasma membrane
Catalyst: phospho-phosphorylated-RLCK176 (ONIVA05G00740) [cytosol], protein kinase activity
Where:
  phospho-phosphorylated-RLCK176 (ONIVA05G00740): with phosphorylated residue

Reaction 15: fungal pathogen recognition step1 by LYP4
Inputs: LYP4 (ONIVA09G13370) [plasma membrane] + chitin [extracellular region]
Outputs: chitin:LYP4 [plasma membrane]

Genes (11): ONIVA01G10710, ONIVA01G42210, ONIVA02G22010, ONIVA03G02290, ONIVA03G18440, ONIVA05G00740, ONIVA05G28340, ONIVA06G08170, ONIVA07G24670, ONIVA08G25010, ONIVA09G13370